MapMan bin: External stimuli response > virus > virus infection > susceptibility factor (EXA1)
Species: Solanum lycopersicum
Database: MapMan bin assignment (MapMan store resource 539)
Identifier: 26.11.3.1
Parent bin: External stimuli response > virus > virus infection

Genes assigned to this bin (1):
- LOC101267523 (protein ESSENTIAL FOR POTEXVIRUS ACCUMULATION 1)
